Glutathione metabolism in Sphingomonas alpina

Class: Sulfur metabolism. Proteins placed by automatic annotation (unreviewed entries).

Member: gamma-glutamyltransferase (EC 2.3.2.2); glutathione gamma-glutamate hydrolase (EC 3.4.19.13). Genes: ggt (H3Z74_02785, A0A7H0LQ79)
  an N-terminal (5-L-glutamyl)-[peptide] + an alpha-amino acid = 5-L-glutamyl amino acid + an N-terminal L-alpha-aminoacyl-[peptide] [RHEA:23904]
  glutathione + H2O = L-cysteinylglycine + L-glutamate [RHEA:28807]
  an S-substituted glutathione + H2O = an S-substituted L-cysteinylglycine + L-glutamate [RHEA:59468]
